MapMan bin: Multi-process regulation > calcium-dependent signalling > calcium sensor and kinase (CPK)
Species: Glycine max
Database: MapMan bin assignment (PLAZA 5.0)
Identifier: 27.7.4
Parent bin: Multi-process regulation > calcium-dependent signalling

Genes assigned to this bin (48):
- LOC100812843 (calcium-dependent protein kinase 2)
- LOC100800559 (calcium-dependent protein kinase 10)
- LOC100812316 (calcium-dependent protein kinase 26)
- LOC100819792 (calcium-dependent protein kinase 1)
- LOC100781666 (calcium-dependent protein kinase 28)
- LOC100794852 (calcium-dependent protein kinase 33)
- LOC100808536 (calcium-dependent protein kinase 1)
- LOC100814475 (calcium-dependent protein kinase 26)
- LOC100778471 (calcium-dependent protein kinase 20)
- LOC100777096 (calcium-dependent protein kinase 1)
- LOC102666917 (calcium-dependent protein kinase 4)
- LOC100816859 (calcium-dependent protein kinase 2)
- CDPK-BETA (calmodulin-like domain protein kinase isoenzyme beta)
- LOC100779935 (calcium-dependent protein kinase 10)
- LOC100792610 (calcium-dependent protein kinase 2)
- LOC100820422 (calcium-dependent protein kinase 34)
- LOC100806678 (calcium-dependent protein kinase SK5-like)
- LOC100808399 (calcium-dependent protein kinase 32)
- LOC100809838 (calcium-dependent protein kinase 10)
- LOC100775885 (calcium-dependent protein kinase 2)
- LOC100813232 (calcium-dependent protein kinase 20)
- LOC100778173 (calcium-dependent protein kinase 26)
- LOC100819061 (calcium-dependent protein kinase 34)
- LOC100815320 (calcium-dependent protein kinase 32)
- LOC100817249 (calcium-dependent protein kinase 28)
- LOC100816157 (calcium-dependent protein kinase 29)
- CDPK-GAMMA (calmodulin-like domain protein kinase isoenzyme gamma)
- LOC100790443 (calcium-dependent protein kinase SK5-like)
- LOC100781355 (calcium-dependent protein kinase 17)
- LOC100800415 (calcium-dependent protein kinase 26)
- CDPK (Calcium-dependent protein kinase SK5)
- Glyma.17G260900
- LOC100790745 (calcium-dependent protein kinase 32)
- LOC100805954 (calcium-dependent protein kinase 28)
- LOC100794568 (calcium-dependent protein kinase 33)
- LOC100817321 (calcium-dependent protein kinase 1)
- LOC100805961 (calcium-dependent protein kinase SK5-like)
- LOC100811596 (calcium-dependent protein kinase 11)
- LOC100793377 (calcium-dependent protein kinase 26)
- LOC100783922 (calcium-dependent protein kinase 13)
- LOC100797449 (calcium-dependent protein kinase 1)
- LOC100800664 (calcium-dependent protein kinase 10)
- LOC100798651 (calcium-dependent protein kinase 2)
- LOC100818929 (calcium-dependent protein kinase 24)
- LOC100798941 (calcium-dependent protein kinase 16)
- Glyma.18G202100
- LOC100783079 (calcium-dependent protein kinase 1)
- LOC100801716 (calcium-dependent protein kinase 24)
